Cell wall organisation > cell wall proteins > expansin activities > alpha-class expansin
Hordeum vulgare, MapMan bin assignment (PLAZA 5.0)

Identifier: 21.4.2.1
Parent bin: Cell wall organisation > cell wall proteins > expansin activities

Genes assigned to this bin (40):
Horvu_MOREX_4H01G416400, Horvu_MOREX_3H01G208400, Horvu_MOREX_3H01G496200, Horvu_MOREX_5H01G724000, Horvu_MOREX_5H01G628600, Horvu_MOREX_4H01G416600, Horvu_MOREX_3H01G208800, Horvu_MOREX_3H01G250800, Horvu_MOREX_3H01G462900, Horvu_MOREX_3H01G463100, Horvu_MOREX_1H01G327200, Horvu_MOREX_3H01G223100, Horvu_MOREX_5H01G714500, Horvu_MOREX_1H01G446900, Horvu_MOREX_7H01G547300, Horvu_MOREX_3H01G208700, Horvu_MOREX_3H01G208500, Horvu_MOREX_3H01G463500, Horvu_MOREX_2H01G570800, Horvu_MOREX_5H01G676300, Horvu_MOREX_3H01G033100, Horvu_MOREX_3H01G463400, Horvu_MOREX_7H01G018100, Horvu_MOREX_3H01G222500, Horvu_MOREX_4H01G416500,
Horvu_MOREX_5H01G714400, Horvu_MOREX_5H01G714200, Horvu_MOREX_3H01G496300, Horvu_MOREX_3H01G462800, Horvu_MOREX_1H01G326900, Horvu_MOREX_4H01G123600, Horvu_MOREX_2H01G064300, Horvu_MOREX_7H01G432300, Horvu_MOREX_4H01G418500, Horvu_MOREX_7H01G555400, Horvu_MOREX_4H01G384900, Horvu_MOREX_4H01G418300, Horvu_MOREX_1H01G327000, Horvu_MOREX_6H01G472100, Horvu_MOREX_4H01G416200
